Phenylalanine metabolism - Lactococcus sp. NH2-7C
KEGG pathway lacn00360
Organism: Lactococcus sp. NH2-7C (Prokaryotes > Bacteria > Bacilli > Lactococcus)
Derived from the reference map by orthology, which does not show that the pathway is active here.
Only part of this genome's gene assignments is listed here.
Class: Metabolism > Amino acid metabolism

## Reactions
  Phenylpyruvate <=> L-Phenylalanine. L-Phenylalanine + 2-Oxoglutarate <=> Phenylpyruvate + L-Glutamate (R00694, EC 2.6.1.9). Catalysed by histidinol-phosphate aminotransferase: hisC (QJV49_00815).
